Gemmobacter-aquarius (paromita98/RECONSTRUCTION-OF-GENOME-SCALE-METABOLIC-MODEL): lipid IVA biosynthesis (P. putida)
Organism: Paragemmobacter aquarius
6 reactions and 3 genes.

reaction | equation | compartment | EC | gene rule | PMID
rxn06729_c0: (R)-3-Hydroxytetradecanoly-[acyl-carrier-protein]:UDP-N-acetyl-glucosamine 3-O-(3-hydroxytetradecanoyl)transferase | UDP-N-acetylglucosamine + HMA -> UDP-3-O-(beta-hydroxymyristoyl)-N-acetylglucosamine + ACP | cytosol | 2.3.1.129 | NZ_CP028918_1_1963246_1962476 | -
rxn03146_c0: UDP-3-O-[(3R)-3-hydroxymyristoyl]-N-acetylglucosamine amidohydrolase | H2O + UDP-3-O-(beta-hydroxymyristoyl)-N-acetylglucosamine <-> Acetate + UDP-3-O-(beta-hydroxymyristoyl)-D-glucosamine | cytosol | 3.5.1.108 | NZ_CP028918_1_925467_926303 | -
rxn06723_c0: (3R)-3-hydroxymyristoyl-[acyl-carrier protein]:UDP-3-O-[(3R)-3-hydroxymyristoyl]-alpha-D-glucosamine N-acetyltransferase | UDP-3-O-(beta-hydroxymyristoyl)-D-glucosamine + HMA -> H+ + UDP-2,3-bis(3-hydroxytetradecanoyl)glucosamine + ACP | cytosol | 2.3.1.191 | - | -
rxn03130_c0: UDP-2,3-bis[(3R)-3-hydroxymyristoyl]-alpha-D-glucosamine 2,3-bis[(3R)-3-hydroxymyristoyl]-beta-D-glucosaminyl 1-phosphate phosphohydrolase | H2O + UDP-2,3-bis(3-hydroxytetradecanoyl)glucosamine -> 2 H+ + UMP + Lipid X | cytosol | 3.6.1.54 | - | -
rxn03159_c0: UDP-2,3-bis(3-hydroxytetradecanoyl)glucosamine:2,3-bis-(3-hydroxytetradecanoyl)-alpha-D-glucosaminyl-1-phosphate 2,3-bis(3-hydroxytetradecanoyl)-glucosaminyltransferase | UDP-2,3-bis(3-hydroxytetradecanoyl)glucosamine + Lipid X <-> UDP + Lipid A disaccharide | cytosol | 2.4.1.182 | - | -
rxn03181_c0: ATP:2,3,2',3'-tetrakis(3-hydroxytetradecanoyl)-D-glucosaminyl-beta-D-1,6-glucosaminyl-alpha-phosphate 4-O'-phosphotransferase | ATP + Lipid A disaccharide -> H+ + ADP + Lipid IV(A) | cytosol | 2.7.1.130 | NZ_CP028918_1_31658_30699 | -

Genes: NZ_CP028918_1_925467_926303, NZ_CP028918_1_31658_30699, NZ_CP028918_1_1963246_1962476